# Aradu.3Q82R targets (part 1 of 2)

Organism: Arachis duranensis
Source: PlantRegMap
Method: promoter scan with the factor's binding motif, no further support

Genes with the motif in their promoter (2522):
Aradu.00CUX, Aradu.00H9B, Aradu.00NYG, Aradu.0124J, Aradu.01CU7, Aradu.01KG4, Aradu.033W0, Aradu.03ESY, Aradu.03IBL, Aradu.03JUT, Aradu.03KYM, Aradu.03MDB, Aradu.03S22, Aradu.03ZPL, Aradu.04DPI, Aradu.04GA0, Aradu.04GDY, Aradu.04Y0M, Aradu.054T2, Aradu.05AEE, Aradu.05ES1, Aradu.06GIQ, Aradu.06N9R, Aradu.07ABD, Aradu.07E2R,
Aradu.08Y7C, Aradu.09JHP, Aradu.09LHV, Aradu.09QQW, Aradu.09RAX, Aradu.09SBV, Aradu.0A06I, Aradu.0BL9G, Aradu.0C758, Aradu.0D4UY, Aradu.0D4Z0, Aradu.0D5TR, Aradu.0D63F, Aradu.0EL8X, Aradu.0GN3Y, Aradu.0H2L9, Aradu.0HM6U, Aradu.0JJ1L, Aradu.0KB9L, Aradu.0LF45, Aradu.0M1UL, Aradu.0ME59, Aradu.0MW4L, Aradu.0N117, Aradu.0N4LI,
Aradu.0NA24, Aradu.0S05J, Aradu.0S7BE, Aradu.0S9KB, Aradu.0T3JK, Aradu.0UT8M, Aradu.0V15P, Aradu.0VE03, Aradu.0W21T, Aradu.0X029, Aradu.0X4TI, Aradu.0XA87, Aradu.0Y6YM, Aradu.0YT2V, Aradu.0ZI26, Aradu.102BT, Aradu.10CRI, Aradu.10WEW, Aradu.111NR, Aradu.114KV, Aradu.11IDU, Aradu.1235N, Aradu.12C9A, Aradu.12KEC, Aradu.12S01,
Aradu.130HL, Aradu.132A2, Aradu.143RX, Aradu.14ANW, Aradu.157ST, Aradu.15AHP, Aradu.15LHT, Aradu.15REA, Aradu.15V6W, Aradu.1609J, Aradu.161U1, Aradu.1676F, Aradu.16CAR, Aradu.16E7C, Aradu.16KLI, Aradu.17AIM, Aradu.17EG7, Aradu.17F9I, Aradu.17HPD, Aradu.17R9J, Aradu.17ZK2, Aradu.17ZWJ, Aradu.185U9, Aradu.18HDW, Aradu.196BE,
Aradu.199N4, Aradu.19D9J, Aradu.19FU1, Aradu.19IZS, Aradu.19RY6, Aradu.19YSM, Aradu.1C5U5, Aradu.1C6CN, Aradu.1D4XY, Aradu.1DI8R, Aradu.1E0HC, Aradu.1EI01, Aradu.1EI8I, Aradu.1F8U9, Aradu.1FR6L, Aradu.1G05H, Aradu.1H7JT, Aradu.1I695, Aradu.1J9X4, Aradu.1JK5Z, Aradu.1JL34, Aradu.1K1MI, Aradu.1K9RY, Aradu.1L4C6, Aradu.1L6HR,
Aradu.1LA8W, Aradu.1M284, Aradu.1MJ3W, Aradu.1N65D, Aradu.1N8DM, Aradu.1NQ0K, Aradu.1P5T5, Aradu.1P7F8, Aradu.1PT0R, Aradu.1Q29T, Aradu.1QJ22, Aradu.1QY4W, Aradu.1R3I6, Aradu.1RE3L, Aradu.1SG73, Aradu.1V5IE, Aradu.1VW6P, Aradu.1XJ5E, Aradu.1XR4F, Aradu.1YS5S, Aradu.1ZD47, Aradu.20BW4, Aradu.21GXE, Aradu.21MQU, Aradu.21PV7,
Aradu.21SS4, Aradu.227HP, Aradu.22CQX, Aradu.22IYP, Aradu.230WM, Aradu.238W9, Aradu.23I92, Aradu.242PQ, Aradu.249ZN, Aradu.24DGD, Aradu.24V9G, Aradu.2597P, Aradu.25BVS, Aradu.25DTU, Aradu.25R1T, Aradu.25S4L, Aradu.262W4, Aradu.262YC, Aradu.265QA, Aradu.26AKA, Aradu.26FXG, Aradu.26K9K, Aradu.26PK0, Aradu.26U2T, Aradu.274X2,
Aradu.276FV, Aradu.277PJ, Aradu.27USA, Aradu.283VB, Aradu.2879T, Aradu.28EXN, Aradu.28ZLL, Aradu.2952M, Aradu.29AEB, Aradu.29HGX, Aradu.2BH21, Aradu.2C7V1, Aradu.2CH60, Aradu.2D05G, Aradu.2DE36, Aradu.2F47R, Aradu.2H1TE, Aradu.2HR11, Aradu.2J11G, Aradu.2J8II, Aradu.2L462, Aradu.2LP8R, Aradu.2M0JM, Aradu.2P39R, Aradu.2Q6VD,
Aradu.2RF5C, Aradu.2T5ER, Aradu.2TW0K, Aradu.2UI08, Aradu.2VV41, Aradu.2W8YR, Aradu.2Y43U, Aradu.2YS2L, Aradu.2Z2HZ, Aradu.2Z2ZU, Aradu.2ZD5V, Aradu.2ZQ00, Aradu.30227, Aradu.30JS6, Aradu.31ZLJ, Aradu.31ZZF, Aradu.33143, Aradu.335WD, Aradu.3365C, Aradu.33E6H, Aradu.33QQ9, Aradu.33SBY, Aradu.33TM5, Aradu.344E5, Aradu.34ACD,
Aradu.34VYW, Aradu.351UX, Aradu.356IA, Aradu.358EA, Aradu.35B90, Aradu.35DKZ, Aradu.35EYG, Aradu.364R9, Aradu.365PE, Aradu.36B88, Aradu.36UYV, Aradu.37RMG, Aradu.381YR, Aradu.385GG, Aradu.399B1, Aradu.39G9P, Aradu.39HN6, Aradu.39HX2, Aradu.39J25, Aradu.39J5S, Aradu.39L57, Aradu.39R56, Aradu.39RVW, Aradu.39VM0, Aradu.3A9K0,
Aradu.3AI2Z, Aradu.3B9XR, Aradu.3BG6B, Aradu.3C582, Aradu.3C7S0, Aradu.3C7YP, Aradu.3CJ36, Aradu.3D1TM, Aradu.3DC0K, Aradu.3E1ZE, Aradu.3E2SZ, Aradu.3E55M, Aradu.3F1JQ, Aradu.3F7AN, Aradu.3G0W0, Aradu.3H0BN, Aradu.3HR4G, Aradu.3HW1V, Aradu.3IM1W, Aradu.3K6E1, Aradu.3L3H2, Aradu.3LE6B, Aradu.3LU35, Aradu.3ML8H, Aradu.3N4WU,
Aradu.3P6PY, Aradu.3P75R, Aradu.3PN1P, Aradu.3Q7E3, Aradu.3QP1P, Aradu.3R22E, Aradu.3RT4N, Aradu.3T0G0, Aradu.3T2U9, Aradu.3TC3I, Aradu.3UE4N, Aradu.3UM4X, Aradu.3ZA95, Aradu.3ZF9R, Aradu.40078, Aradu.40ZY5, Aradu.41QII, Aradu.41S2L, Aradu.41W58, Aradu.4206J, Aradu.4206R, Aradu.422NY, Aradu.425TL, Aradu.42K79, Aradu.42MBK,
Aradu.42UNZ, Aradu.434X7, Aradu.43917, Aradu.43D7U, Aradu.43I63, Aradu.43KV4, Aradu.445PW, Aradu.446JA, Aradu.44A4W, Aradu.44DMI, Aradu.44GS0, Aradu.454TG, Aradu.45B10, Aradu.45ENN, Aradu.45HPY, Aradu.45LF4, Aradu.46JT4, Aradu.47VKV, Aradu.47ZL6, Aradu.483IH, Aradu.48NPB, Aradu.49686, Aradu.49Y5V, Aradu.4B7DJ, Aradu.4C25F,
Aradu.4D46G, Aradu.4E5EC, Aradu.4E759, Aradu.4ER1Z, Aradu.4EV79, Aradu.4F9D9, Aradu.4FN4U, Aradu.4G00W, Aradu.4GU5A, Aradu.4GU9T, Aradu.4I0D6, Aradu.4I166, Aradu.4IC4Q, Aradu.4J41Q, Aradu.4J5VA, Aradu.4JM11, Aradu.4K1ED, Aradu.4KD71, Aradu.4KT3S, Aradu.4L0F2, Aradu.4L6UC, Aradu.4M6TJ, Aradu.4NI2W, Aradu.4Q300, Aradu.4Q608,
Aradu.4Q6HC, Aradu.4R4U4, Aradu.4S34G, Aradu.4S7D8, Aradu.4S7KL, Aradu.4S8GV, Aradu.4S9LT, Aradu.4T7IU, Aradu.4U2UP, Aradu.4V3WP, Aradu.4V4IS, Aradu.4V7WC, Aradu.4VU7R, Aradu.4WX44, Aradu.4Y2WU, Aradu.4YS1L, Aradu.4Z7GD, Aradu.502TC, Aradu.50VF3, Aradu.5113I, Aradu.513WY, Aradu.51RWV, Aradu.51XRF, Aradu.51YWZ, Aradu.523JD,
Aradu.529CR, Aradu.52DEQ, Aradu.52QQD, Aradu.52SQW, Aradu.52T5J, Aradu.5347Z, Aradu.535BG, Aradu.53XFT, Aradu.54C3S, Aradu.54E1H, Aradu.54E80, Aradu.54LIP, Aradu.54RPC, Aradu.55G1C, Aradu.55X1N, Aradu.55ZUX, Aradu.5625E, Aradu.5739Z, Aradu.576P8, Aradu.584LW, Aradu.588S6, Aradu.58D6P, Aradu.58WGM, Aradu.59NQ7, Aradu.59R2H,
Aradu.59YA3, Aradu.5A1GI, Aradu.5A3WW, Aradu.5A4RC, Aradu.5AE6D, Aradu.5B6UX, Aradu.5C50M, Aradu.5DG68, Aradu.5E1NU, Aradu.5EH0M, Aradu.5F5TI, Aradu.5F6JJ, Aradu.5FC5D, Aradu.5FH81, Aradu.5FN4Z, Aradu.5G0HF, Aradu.5I35R, Aradu.5I43L, Aradu.5I6E9, Aradu.5IQ6T, Aradu.5IS8U, Aradu.5K5I7, Aradu.5L5FW, Aradu.5LD1V, Aradu.5LT5X,
Aradu.5M43J, Aradu.5NE10, Aradu.5NX6V, Aradu.5Q1K7, Aradu.5QJ48, Aradu.5R394, Aradu.5R4HH, Aradu.5RY52, Aradu.5T3LK, Aradu.5V273, Aradu.5W8QP, Aradu.5X1SL, Aradu.5Y11Z, Aradu.5Y3NY, Aradu.5Y8V4, Aradu.5YQ7H, Aradu.5Z56U, Aradu.5Z6J8, Aradu.5ZU1X, Aradu.5ZW8L, Aradu.6082J, Aradu.60IB6, Aradu.61FU3, Aradu.61GLY, Aradu.623R5,
Aradu.62CWM, Aradu.62ZMB, Aradu.6425Z, Aradu.642DN, Aradu.64Z0M, Aradu.65J7H, Aradu.65SQY, Aradu.65SUF, Aradu.65TUK, Aradu.65Y8V, Aradu.65ZNS, Aradu.661PV, Aradu.66DLZ, Aradu.679SZ, Aradu.67AV0, Aradu.67H00, Aradu.683BN, Aradu.694KT, Aradu.697QD, Aradu.6A0WH, Aradu.6A1L2, Aradu.6A4CH, Aradu.6BH73, Aradu.6C606, Aradu.6CQ83,
Aradu.6CW5S, Aradu.6DQ7W, Aradu.6E3VS, Aradu.6EF2H, Aradu.6FB0H, Aradu.6FW8M, Aradu.6H2KK, Aradu.6IJ1E, Aradu.6JI26, Aradu.6JM4W, Aradu.6K97H, Aradu.6L4QF, Aradu.6M72T, Aradu.6M9JS, Aradu.6M9LZ, Aradu.6ME48, Aradu.6MH8K, Aradu.6MI8W, Aradu.6N79J, Aradu.6N96V, Aradu.6P807, Aradu.6R3YG, Aradu.6R43S, Aradu.6S1TP, Aradu.6SE41,
Aradu.6T7HV, Aradu.6U1SD, Aradu.6U1SP, Aradu.6V6N8, Aradu.6V7Q3, Aradu.6VU9I, Aradu.6X17U, Aradu.6X22V, Aradu.6Y89W, Aradu.6YP85, Aradu.6ZD1T, Aradu.7023E, Aradu.70ZIE, Aradu.712AL, Aradu.719RT, Aradu.71DP5, Aradu.71U5F, Aradu.7286N, Aradu.72SHM, Aradu.72VL6, Aradu.738TM, Aradu.73BDU, Aradu.73C42, Aradu.73QU0, Aradu.73YP0,
Aradu.73ZLX, Aradu.7470I, Aradu.749Z1, Aradu.74KVX, Aradu.74YKI, Aradu.750BQ, Aradu.75Z8Y, Aradu.762H7, Aradu.76BXR, Aradu.76JXJ, Aradu.779UX, Aradu.77XML, Aradu.780AB, Aradu.7866E, Aradu.78PP9, Aradu.7975H, Aradu.79EIQ, Aradu.79JEZ, Aradu.7B3WN, Aradu.7B6DS, Aradu.7B9PZ, Aradu.7BX4H, Aradu.7C164, Aradu.7E060, Aradu.7E0N8,
Aradu.7F1K1, Aradu.7F28B, Aradu.7H3TJ, Aradu.7H3UM, Aradu.7HE2F, Aradu.7HS4G, Aradu.7HZ4H, Aradu.7I8PK, Aradu.7JG8Z, Aradu.7JL56, Aradu.7KG7Z, Aradu.7L64T, Aradu.7L9NI, Aradu.7LK6K, Aradu.7LQ2A, Aradu.7M3QC, Aradu.7N7GR, Aradu.7Q1FC, Aradu.7QB99, Aradu.7R7P7, Aradu.7S5MA, Aradu.7SV97, Aradu.7T7GF, Aradu.7VT91, Aradu.7W9BR,
Aradu.7X6X0, Aradu.7X8N5, Aradu.7Y21L, Aradu.7Z2RH, Aradu.7ZI8V, Aradu.8007J, Aradu.808NS, Aradu.80AKC, Aradu.81MY4, Aradu.81PSX, Aradu.81T2E, Aradu.81ZRX, Aradu.82JKP, Aradu.82P2N, Aradu.82TAC, Aradu.833JW, Aradu.83GR3, Aradu.83L4J, Aradu.83MPA, Aradu.83SLC, Aradu.84H5S, Aradu.84QJ1, Aradu.85G1X, Aradu.85INT, Aradu.85JZK,
Aradu.865GB, Aradu.86C6D, Aradu.86EM7, Aradu.87AIU, Aradu.87AY8, Aradu.87BWV, Aradu.87JYI, Aradu.88AVX, Aradu.88GAJ, Aradu.88JR3, Aradu.88JWB, Aradu.88KLW, Aradu.88XP3, Aradu.88Z5A, Aradu.893EH, Aradu.89A2H, Aradu.89YUA, Aradu.8B9HM, Aradu.8C0WH, Aradu.8D12J, Aradu.8D21Y, Aradu.8EA1J, Aradu.8EH4T, Aradu.8I52F, Aradu.8J4AH,
Aradu.8JZ82, Aradu.8K0VW, Aradu.8K8HF, Aradu.8KR0D, Aradu.8LE5E, Aradu.8M8BJ, Aradu.8ML5D, Aradu.8MU0Q, Aradu.8N1HX, Aradu.8N97U, Aradu.8ND9A, Aradu.8NK41, Aradu.8P2PE, Aradu.8P3R8, Aradu.8P6BN, Aradu.8P876, Aradu.8P8II, Aradu.8Q40H, Aradu.8R8AW, Aradu.8RX2Y, Aradu.8SH4F, Aradu.8SJ0S, Aradu.8T1I8, Aradu.8T9B7, Aradu.8U98A,
Aradu.8V1CQ, Aradu.8V3QK, Aradu.8X8PK, Aradu.8XK1K, Aradu.8XZ5H, Aradu.8Y4W7, Aradu.8YG3I, Aradu.8YW66, Aradu.90Y86, Aradu.926CB, Aradu.92CC5, Aradu.92DR8, Aradu.92EBJ, Aradu.92GTL, Aradu.92LSD, Aradu.931PK, Aradu.934TY, Aradu.93C9I, Aradu.93V6U, Aradu.943HH, Aradu.946BX, Aradu.94IQ0, Aradu.94J1A, Aradu.94NUQ, Aradu.94PRJ,
Aradu.94UA3, Aradu.959MX, Aradu.96H72, Aradu.96IM0, Aradu.96WXG, Aradu.96Z4R, Aradu.96ZKV, Aradu.97H3I, Aradu.97V2G, Aradu.98IN2, Aradu.98KS9, Aradu.993Q7, Aradu.99532, Aradu.99D4T, Aradu.99LXR, Aradu.99MWA, Aradu.99PKX, Aradu.9B0JF, Aradu.9C4VZ, Aradu.9C7Q3, Aradu.9EK5D, Aradu.9F1DZ, Aradu.9H1K7, Aradu.9IZ38, Aradu.9J8BC,
Aradu.9K9BG, Aradu.9K9KZ, Aradu.9L87M, Aradu.9L9TA, Aradu.9MN88, Aradu.9N5I4, Aradu.9P2II, Aradu.9P2SV, Aradu.9P3WJ, Aradu.9P5ZV, Aradu.9Q46Q, Aradu.9Q93X, Aradu.9R07T, Aradu.9R2ZP, Aradu.9VJ86, Aradu.9W6N4, Aradu.9XD9U, Aradu.9XT7X, Aradu.9Y7ZP, Aradu.A0MWV, Aradu.A1BAQ, Aradu.A1GM4, Aradu.A1VIE, Aradu.A24RB, Aradu.A2NGY,
Aradu.A3E1X, Aradu.A3NA9, Aradu.A3PZK, Aradu.A45R9, Aradu.A4ZJM, Aradu.A527W, Aradu.A5KPD, Aradu.A75ZA, Aradu.A76GU, Aradu.A78BF, Aradu.A7LBJ, Aradu.A800N, Aradu.A8886, Aradu.A8QIM, Aradu.A9DAK, Aradu.A9JEU, Aradu.A9JYJ, Aradu.A9N6H, Aradu.A9QYT, Aradu.A9RVD, Aradu.AA5PY, Aradu.AB3ND, Aradu.AB4BG, Aradu.AB7HK, Aradu.AB9GK,
Aradu.AC525, Aradu.ACQ5N, Aradu.ADC4D, Aradu.ADT2B, Aradu.ADX78, Aradu.AEM2M, Aradu.AGQ1J, Aradu.AGY9K, Aradu.AHY1U, Aradu.AK6DG, Aradu.AKN5A, Aradu.ALL53, Aradu.ALT43, Aradu.AM9Z8, Aradu.AP6U8, Aradu.AP7WX, Aradu.APF8X, Aradu.ARZ2Q, Aradu.ASG4G, Aradu.ASZ67, Aradu.AT2AF, Aradu.AT3ZW, Aradu.ATB03, Aradu.AU5JB, Aradu.AUY5X,
Aradu.AVI8G, Aradu.AW6M5, Aradu.AX7JB, Aradu.AZ0SX, Aradu.AZ422, Aradu.B018Q, Aradu.B01FN, Aradu.B035Y, Aradu.B12MT, Aradu.B1PDV, Aradu.B1S12, Aradu.B1SF7, Aradu.B1W2E, Aradu.B29D3, Aradu.B2QV1, Aradu.B3HM1, Aradu.B3L18, Aradu.B3M1Z, Aradu.B3Z15, Aradu.B40DX, Aradu.B57IV, Aradu.B5E0M, Aradu.B5X95, Aradu.B5YI6, Aradu.B62PP,
Aradu.B6WSD, Aradu.B6WV3, Aradu.B6YHQ, Aradu.B7233, Aradu.B784P, Aradu.B7BPA, Aradu.B7F0G, Aradu.B87IU, Aradu.B8B5M, Aradu.B8CGN, Aradu.B8JPS, Aradu.B8PKQ, Aradu.B9V9S, Aradu.BA2YX, Aradu.BAN8L, Aradu.BD7BL, Aradu.BE6XZ, Aradu.BFS1P, Aradu.BG3I6, Aradu.BG4KA, Aradu.BGJ4E, Aradu.BI2TM, Aradu.BI4HI, Aradu.BI5M4, Aradu.BJE69,
Aradu.BKP8V, Aradu.BKX2Z, Aradu.BL18R, Aradu.BL8NF, Aradu.BM9RZ, Aradu.BMH9A, Aradu.BN0HH, Aradu.BN23V, Aradu.BN8ZR, Aradu.BP1MJ, Aradu.BP57Z, Aradu.BPZ0W, Aradu.BQ75M, Aradu.BR0JN, Aradu.BR0NQ, Aradu.BR1UF, Aradu.BS8N9, Aradu.BSP9G, Aradu.BT2BS, Aradu.BT2CM, Aradu.BV189, Aradu.BWX16, Aradu.BXD3B, Aradu.BXI1P, Aradu.BY2UH,
Aradu.BYN2Y, Aradu.C07XB, Aradu.C0EWR, Aradu.C0UE9, Aradu.C0YBK, Aradu.C102A, Aradu.C15CQ, Aradu.C18TC, Aradu.C1JN8, Aradu.C2P73, Aradu.C5AKB, Aradu.C5BHP, Aradu.C5F1U, Aradu.C5KI2, Aradu.C5WCI, Aradu.C65E5, Aradu.C66R5, Aradu.C6I2X, Aradu.C6I59, Aradu.C6PV1, Aradu.C7QZF, Aradu.C878I, Aradu.C8AKW, Aradu.C97AK, Aradu.C9RLJ,
Aradu.C9WJ5, Aradu.CAI0E, Aradu.CBD1T, Aradu.CBY05, Aradu.CDT2R, Aradu.CE4TZ, Aradu.CFD8Y, Aradu.CG86T, Aradu.CH5W8, Aradu.CI09B, Aradu.CI3JS, Aradu.CI6DE, Aradu.CID5I, Aradu.CLZ5M, Aradu.CM3KQ, Aradu.CM4PY, Aradu.CMW02, Aradu.CN5MK, Aradu.CN7V5, Aradu.CP2AZ, Aradu.CQ2B1, Aradu.CQ8LU, Aradu.CR73K, Aradu.CRB2F, Aradu.CRC88,
Aradu.CS6JB, Aradu.CT0FI, Aradu.CT18S, Aradu.CT1LD, Aradu.CT21N, Aradu.CT66K, Aradu.CTE87, Aradu.CU0M3, Aradu.CU6CK, Aradu.CUD1F, Aradu.CUU39, Aradu.CV497, Aradu.CV594, Aradu.CVP8E, Aradu.CW19Q, Aradu.CWT7S, Aradu.CX437, Aradu.CX99Z, Aradu.CXC2W, Aradu.CY1V6, Aradu.CY3QH, Aradu.CY5GH, Aradu.CZI9K, Aradu.CZQ8X, Aradu.D037K,
Aradu.D05MC, Aradu.D0I1J, Aradu.D0VIG, Aradu.D0Z4W, Aradu.D11C1, Aradu.D1DFN, Aradu.D1FGN, Aradu.D1GBR, Aradu.D1GNJ, Aradu.D1HH7, Aradu.D1W40, Aradu.D29ZD, Aradu.D2EQL, Aradu.D2MSY, Aradu.D33UF, Aradu.D40PF, Aradu.D47ZF, Aradu.D4A83, Aradu.D4KZD, Aradu.D5AMP, Aradu.D6RZI, Aradu.D6ZEJ, Aradu.D7W41, Aradu.D7Y0Z, Aradu.D871C,
Aradu.D8BS6, Aradu.D8UEG, Aradu.D8W3H, Aradu.D8Z9X, Aradu.D9A5M, Aradu.D9BGT, Aradu.D9M4W, Aradu.DA52Z, Aradu.DA7MW, Aradu.DBP4R, Aradu.DBX31, Aradu.DBX63, Aradu.DC7ZF, Aradu.DCD0V, Aradu.DCQ49, Aradu.DD1PY, Aradu.DE4CN, Aradu.DEM7Q, Aradu.DEW5V, Aradu.DG88E, Aradu.DH9GD, Aradu.DHS4B, Aradu.DJ63N, Aradu.DJW6E, Aradu.DK48U,
Aradu.DK9H9, Aradu.DKD8F, Aradu.DKE60, Aradu.DL0TN, Aradu.DLY9D, Aradu.DM94F, Aradu.DMA2C, Aradu.DP96I, Aradu.DQ5Z9, Aradu.DQ8RC, Aradu.DRT1C, Aradu.DS35R, Aradu.DS3H4, Aradu.DT9DS, Aradu.DU5UN, Aradu.DUF7S, Aradu.DUJ9J, Aradu.DV49N, Aradu.DV5TN, Aradu.DVU64, Aradu.DW77L, Aradu.DW8RE, Aradu.DXW6X, Aradu.DY5S9, Aradu.DZ4LR,
Aradu.DZ7RG, Aradu.DZQ18, Aradu.E00I3, Aradu.E090E, Aradu.E0BPX, Aradu.E0ZXZ, Aradu.E1VP1, Aradu.E1YA2, Aradu.E20QS, Aradu.E25JL, Aradu.E2C31, Aradu.E36SP, Aradu.E3LII, Aradu.E48FH, Aradu.E4FA8, Aradu.E5B5D, Aradu.E5D80, Aradu.E5Q5Q, Aradu.E6K4L, Aradu.E6WIZ, Aradu.E733Q, Aradu.E74TS, Aradu.E77FB, Aradu.E7CY7, Aradu.E7MGX,
Aradu.E80AX, Aradu.E8PFY, Aradu.E8W7M, Aradu.E9L6H, Aradu.EA514, Aradu.EB4A5, Aradu.EB5L3, Aradu.EB9VL, Aradu.ED72H, Aradu.ED9IS, Aradu.EDR1Z, Aradu.EE5WU, Aradu.EEM8I, Aradu.EF5K9, Aradu.EFI0B, Aradu.EFU60, Aradu.EG26U, Aradu.EG5ES, Aradu.EGB6V, Aradu.EGS0W, Aradu.EHB8R, Aradu.EI0JF, Aradu.EJB44, Aradu.EK7NB, Aradu.EKU45,
Aradu.EL623, Aradu.EM2BW, Aradu.EM3TD, Aradu.EM87N, Aradu.EPS0C, Aradu.EQ095, Aradu.EQ5L3, Aradu.EQ6UY, Aradu.EQ7W8, Aradu.EQF60, Aradu.EQG1T, Aradu.ES0AP, Aradu.ES359, Aradu.ET8QZ, Aradu.ET9LE, Aradu.ETD4B, Aradu.EWZ0P, Aradu.EX52R, Aradu.EX5YL, Aradu.EY96Y, Aradu.EYP74, Aradu.EZ1CV, Aradu.F06JI, Aradu.F0ADU, Aradu.F0FER,
Aradu.F0IY9, Aradu.F27HA, Aradu.F2BPR, Aradu.F2U58, Aradu.F2ZMT, Aradu.F3GSA, Aradu.F3JW2, Aradu.F3N4L, Aradu.F3U3G, Aradu.F3Z3V, Aradu.F48GW, Aradu.F498Z, Aradu.F4VRK, Aradu.F5MYE, Aradu.F5NV3, Aradu.F63I1, Aradu.F7BLG, Aradu.F7F3W, Aradu.F7HI6, Aradu.F7Z4Y, Aradu.F8HCE, Aradu.F9BJN, Aradu.FAG1P, Aradu.FB6JJ, Aradu.FC172,
Aradu.FE88X, Aradu.FE8A1, Aradu.FEI4B, Aradu.FG7MN, Aradu.FGM13, Aradu.FH1T2, Aradu.FI55R, Aradu.FJ0CY, Aradu.FJF3V, Aradu.FK4M3, Aradu.FK6GI, Aradu.FLL77, Aradu.FM8P4, Aradu.FMQ5Y, Aradu.FN6IF, Aradu.FNF23, Aradu.FSG5R, Aradu.FSX7T, Aradu.FSY41, Aradu.FT7IR, Aradu.FTI95, Aradu.FV17L, Aradu.FVA73, Aradu.FW3IU, Aradu.FW8RU,
Aradu.FZZ3Q, Aradu.G01FC, Aradu.G07EM, Aradu.G0QWJ, Aradu.G0Z82, Aradu.G14KF, Aradu.G1CDJ, Aradu.G1J98, Aradu.G1PE7, Aradu.G2AH5, Aradu.G3DPS, Aradu.G3R8R, Aradu.G40SC, Aradu.G4JAG, Aradu.G5WLZ, Aradu.G5X2F, Aradu.G6W3S, Aradu.G6WSD, Aradu.G76IS, Aradu.G7BKV, Aradu.G7BLY, Aradu.G7CTI, Aradu.G7LHJ, Aradu.G7YEW, Aradu.G855J,
Aradu.G870M, Aradu.G8BZQ, Aradu.G90WF, Aradu.G93SV, Aradu.G97XD, Aradu.G9J75, Aradu.G9V5D, Aradu.GB0MR, Aradu.GB5L3, Aradu.GB7Z4, Aradu.GC2JI, Aradu.GC9C4, Aradu.GCV2U, Aradu.GD4WK, Aradu.GD8PU, Aradu.GF39G, Aradu.GFA5N, Aradu.GFH4R, Aradu.GG5KP, Aradu.GGF41, Aradu.GGI7X, Aradu.GHV9J, Aradu.GI30Y, Aradu.GI8AE, Aradu.GIP5R,
Aradu.GJG4Z, Aradu.GK38A, Aradu.GL7T6, Aradu.GM0TR, Aradu.GM25T, Aradu.GM44I, Aradu.GNP91, Aradu.GP9E2, Aradu.GPS6C, Aradu.GRE8B, Aradu.GS201, Aradu.GS7FA, Aradu.GT1PK, Aradu.GU2WH, Aradu.GUG36, Aradu.GV643, Aradu.GVC6C, Aradu.GW6SP, Aradu.GWM5E, Aradu.GWZ7A, Aradu.GX25B, Aradu.GY426, Aradu.GYC0Q, Aradu.GZ01V, Aradu.H02TL,
Aradu.H21KT, Aradu.H2D6Q, Aradu.H2PMG, Aradu.H324N, Aradu.H3G7C, Aradu.H3QTB, Aradu.H3ZZK, Aradu.H41AY, Aradu.H45WH, Aradu.H4CHN, Aradu.H4H2K, Aradu.H4UTD, Aradu.H5F6Z, Aradu.H5IFQ, Aradu.H65EF, Aradu.H6BB4, Aradu.H76RB, Aradu.H7UXA, Aradu.H853J, Aradu.H88DQ, Aradu.H88U3, Aradu.H8J4S, Aradu.H8LG3, Aradu.H8XF8, Aradu.H95GE,
Aradu.H9JAG, Aradu.H9SS9, Aradu.HA1TA, Aradu.HBR6D, Aradu.HC4A1, Aradu.HCK46, Aradu.HE75Y, Aradu.HFL5I, Aradu.HG0EJ, Aradu.HG6CP, Aradu.HG8HI, Aradu.HH1DZ, Aradu.HHI57, Aradu.HIV2G, Aradu.HK1JB, Aradu.HL03T, Aradu.HL8EI, Aradu.HM062, Aradu.HN6JU, Aradu.HNV5C, Aradu.HP1K7, Aradu.HP2WB, Aradu.HQ4AU, Aradu.HR1QJ, Aradu.HR3NA,
Aradu.HRK7G, Aradu.HT46D, Aradu.HTL4X, Aradu.HU7Y9, Aradu.HU9RC, Aradu.HUP7E, Aradu.HUQ9D, Aradu.HV63T, Aradu.HVG4L, Aradu.HX6U0, Aradu.HXR78, Aradu.HY7TP, Aradu.HZ14S, Aradu.HZ8IS, Aradu.I0IKB, Aradu.I0SCP, Aradu.I0Y6M, Aradu.I10GE, Aradu.I1J1D, Aradu.I1JUP, Aradu.I22YL, Aradu.I2SDM, Aradu.I2XBY, Aradu.I3P9Q, Aradu.I3REE
